# Cell wall organisation > cutin and suberin > cuticular lipid formation > alkane-forming pathway > CER1-CER3 alkane-forming complex

Organism: Physcomitrium patens
Source: MapMan bin assignment (PLAZA 5.0)

Cell wall organisation > cutin and suberin > cuticular lipid formation > alkane-forming pathway > CER1-CER3 alkane-forming complex > aldehyde decarbonylase component CER1 (2):
LOC112278187, LOC112288126

Cell wall organisation > cutin and suberin > cuticular lipid formation > alkane-forming pathway > CER1-CER3 alkane-forming complex > aldehyde-generating component CER3 (4):
- LOC112288126 (very-long-chain aldehyde decarbonylase GL1-1)
- LOC112284244 (very-long-chain aldehyde decarbonylase GL1-1)
- LOC112278187 (very-long-chain aldehyde decarbonylase GL1-4)
- LOC112295114 (very-long-chain aldehyde decarbonylase GL1-1)

Cell wall organisation > cutin and suberin > cuticular lipid formation > alkane-forming pathway > CER1-CER3 alkane-forming complex > electron supply module (6):
- LOC112293890 (NADH--cytochrome b5 reductase 1)
- LOC112274689 (cytochrome b5)
- LOC112284776 (NADH--cytochrome b5 reductase 1)
- LOC112291498 (cytochrome b5)
- LOC112288047 (cytochrome b5)
- LOC112274528 (cytochrome b5)

Identifier: 21.9.1.7.1
Parent bin: Cell wall organisation > cutin and suberin > cuticular lipid formation > alkane-forming pathway
Child terms with annotated genes: Cell wall organisation > cutin and suberin > cuticular lipid formation > alkane-forming pathway > CER1-CER3 alkane-forming complex > aldehyde decarbonylase component CER1 (2); Cell wall organisation > cutin and suberin > cuticular lipid formation > alkane-forming pathway > CER1-CER3 alkane-forming complex > aldehyde-generating component CER3 (4); Cell wall organisation > cutin and suberin > cuticular lipid formation > alkane-forming pathway > CER1-CER3 alkane-forming complex > electron supply module (6)
